Nitrogen metabolism in Colletotrichum tanaceti

Class: Energy metabolism. Proteins placed by automatic annotation (unreviewed entries).

Member: glutamate synthase (NADH) (EC 1.4.1.14). Genes: glt1 (CTA1_6730, A0A4V6DHS6)
  2 L-glutamate + NAD(+) = L-glutamine + 2-oxoglutarate + NADH + H(+) [RHEA:13753]
